Organism: Zoysia japonica ssp. nagirizaki
Source: MapMan bin assignment (PLAZA 5.0)

Genes assigned to this bin (2):
- Zjn_sc00018.1.g05620.1.am.mkhc
- Zjn_sc00039.1.g05120.1.sm.mkhc

MapMan bin: Phytohormone action > salicylic acid > biosynthesis > isochorismate synthase
Identifier: 11.8.1.1
Parent bin: Phytohormone action > salicylic acid > biosynthesis
